Organism: Sphingomonas sinipercae. Proteins placed by automatic annotation (unreviewed entries).

Other members. Genes: acpP (G7078_05415, A0A6G7ZMY2)

Pathway: KDO(2)-lipid A biosynthesis (glycolipid biosynthesis) in Sphingomonas sinipercae.
